Pathway: Nicotinate and nicotinamide metabolism - Achromobacter veterisilvae
KEGG pathway avh00760
Organism: Achromobacter veterisilvae (Prokaryotes > Bacteria > Betaproteobacteria > Achromobacter)
Derived from the reference map by orthology, which does not show that the pathway is active here.
Only part of this genome's gene assignments is listed here.
Class: Metabolism > Metabolism of cofactors and vitamins

NAD biosynthesis, aspartate => quinolinate => NAD (module M00115, partly present):
Step 1: L-Aspartate => Iminoaspartate. L-Aspartate + Oxygen <=> Iminoaspartate + Hydrogen peroxide (R00481, EC 1.4.3.16). Catalysed by L-aspartate oxidase: nadB (WHX56_24325).
Step 2: Iminoaspartate => Quinolinate. Quinolinate + 2 H2O + Orthophosphate <=> Iminoaspartate + Glycerone phosphate (R04292, EC 2.5.1.72). Catalysed by quinolinate synthase: nadA (WHX56_24330).
Step 3: Quinolinate => Nicotinate D-ribonucleotide. Nicotinate D-ribonucleotide + Diphosphate + CO2 <=> Quinolinate + 5-Phospho-alpha-D-ribose 1-diphosphate (R03348, EC 2.4.2.19). Catalysed by nicotinate-nucleotide pyrophosphorylase (carboxylating): nadC (WHX56_08550).
Step 4: Nicotinate D-ribonucleotide <=> Deamino-NAD+. ATP + Nicotinate D-ribonucleotide <=> Diphosphate + Deamino-NAD+ (R03005, EC 2.7.7.18). Catalysed by nicotinate-nucleotide adenylyltransferase: nadD (WHX56_14755).
Step 5: Deamino-NAD+ => NAD+. Reaction R00189 or R00257.

Further reactions:
- Nicotinate D-ribonucleotide <=> Nicotinate. Nicotinate D-ribonucleotide + Diphosphate + ADP + Orthophosphate <=> Nicotinate + 5-Phospho-alpha-D-ribose 1-diphosphate + ATP + H2O + H+ (R01724, EC 6.3.4.21). Catalysed by nicotinate phosphoribosyltransferase: pncB (WHX56_11905).
- Nicotinate D-ribonucleotide => Nicotinate D-ribonucleoside. Nicotinate D-ribonucleotide + H2O <=> Nicotinate D-ribonucleoside + Orthophosphate (R03346, EC 3.1.3.5). Catalysed by 5'/3'-nucleotidase: surE (WHX56_20730).
- Deamino-NAD+ => Nicotinate D-ribonucleotide. Deamino-NAD+ + H2O <=> AMP + Nicotinate D-ribonucleotide (R03004, EC 3.6.1.22). Catalysed by NAD+ diphosphatase: nudC (WHX56_20520).
- NAD+ => Nicotinamide D-ribonucleotide. NAD+ + H2O <=> AMP + Nicotinamide D-ribonucleotide (R00103, EC 3.6.1.22). Catalysed by NAD+ diphosphatase: nudC.
- Nicotinamide D-ribonucleotide <=> NAD+. ATP + Nicotinamide D-ribonucleotide <=> Diphosphate + NAD+ (R00137, EC 2.7.7.18). Catalysed by nicotinate-nucleotide adenylyltransferase: nadD.
- Nicotinamide D-ribonucleotide => Nicotinamide-beta-riboside. Nicotinamide D-ribonucleotide + H2O <=> Nicotinamide-beta-riboside + Orthophosphate (R02323, EC 3.1.3.5). Catalysed by 5'/3'-nucleotidase: surE.
